Organism: Collinsella intestinalis. Proteins placed by automatic annotation (unreviewed entries).

Sub-pathway: glycine from L-serine
Step 1 of 1: glycine hydroxymethyltransferase (EC 2.1.2.1). Genes: glyA (DW682_02340, A0A414NFY7)
  (6R)-5,10-methylene-5,6,7,8-tetrahydrofolate + glycine + H2O = (6S)-5,6,7,8-tetrahydrofolate + L-serine [RHEA:15481]

Pathway: glycine biosynthesis (amino-acid biosynthesis) in Collinsella intestinalis.
